Organism: Homo sapiens
Evidence: text mining, prediction, high-throughput screens or automatic expansion of pathway diagrams; not curated as such by hand

Text-mined or predicted regulation:
Transcription factors without a cited paper, each regulates transcription of [this gene product]: BRCA1 [ENCODE-proximal]; FOXA1, HNF4A, MITF [PAZAR, DoRothEA confidence D]; STAT1 [HOCOMOCO, PAZAR, DoRothEA confidence C]; ZBTB16 [ReMap, DoRothEA confidence D]; ZBTB33 [ARACNe-GTEx, ENCODE-proximal, HOCOMOCO, JASPAR, ReMap, DoRothEA confidence B]

Target: YOD1
Identifier: Q5VVQ6
Protein name: Ubiquitin thioesterase OTU1